Pyridoxal 5'-phosphate salvage in Wallemia hederae

Class: Cofactor metabolism. Proteins placed by automatic annotation (unreviewed entries).

Other members. Genes: E3P99_03893 (A0A4T0FD56)
